AGORA2 Bifidobacterium adolescentis ERR2230077: Inositol phosphate metabolism
Organism: Bifidobacterium adolescentis ERR2230077
4 reactions and 2 genes.

1. Myo-inositol-1-phosphate isomerase (MI1PI), EC 5.5.1.4
   1D-myo-inositol 1-phosphate(2-) <=> D-Glucose 6-phosphate  (cytosol)
   Genes: ERR2230077.contigs.RAST.CDS.914

2. Myo-Inositol 1-Phosphatase (MI1PP), EC 3.1.3.25
   H2O + 1D-myo-inositol 1-phosphate(2-) => myo-inositol + phosphate  (cytosol)
   Genes: ERR2230077.contigs.RAST.CDS.1322

3. Myo-Inositol 3-Phosphatase (MI3PP), EC 3.1.3.25
   H2O + 1D-myo-inositol 3-phosphate(2-) => myo-inositol + phosphate  (cytosol)
   Genes: ERR2230077.contigs.RAST.CDS.1322

4. Myo-Inositol 4-Phosphatase (MI4PP), EC 3.1.3.25
   H2O + 1D-myo-inositol 4-phosphate(2-) => myo-inositol + phosphate  (cytosol)
   Genes: ERR2230077.contigs.RAST.CDS.1322